Organism: Cloacibacterium normanense. Proteins placed by automatic annotation (unreviewed entries).

Sub-pathway: 1,4-dihydroxy-2-naphthoate from chorismate
Step 2 of 7: 2-succinyl-5-enolpyruvyl-6-hydroxy-3-cyclohexene-1-carboxylic-acid synthase (EC 2.2.1.9). Genes: menD (BHF72_0719, A0A1E5UBP0)
  isochorismate + 2-oxoglutarate + H(+) = 5-enolpyruvoyl-6-hydroxy-2-succinyl-cyclohex-3-ene-1-carboxylate + CO2 [RHEA:25593]
Step 6 of 7: 1,4-dihydroxy-2-naphthoyl-CoA synthase (EC 4.1.3.36). Genes: menB (BHF72_0071, A0A1E5UD87)
  2-succinylbenzoyl-CoA + H(+) = 1,4-dihydroxy-2-naphthoyl-CoA + H2O [RHEA:26562]

Pathway: 1,4-dihydroxy-2-naphthoate biosynthesis (quinol/quinone metabolism) in Cloacibacterium normanense.
